Glutathione metabolism in Vibrio cholerae O1 biovar El Tor str. N16961

Class: Sulfur metabolism. Proteins placed by automatic annotation (unreviewed entries).

Member: glutathione gamma-glutamate hydrolase (EC 3.4.19.13); gamma-glutamyltransferase (EC 2.3.2.2). Genes: VC_0194 (Q9KVF2)
  glutathione + H2O = L-cysteinylglycine + L-glutamate [RHEA:28807]
  an N-terminal (5-L-glutamyl)-[peptide] + an alpha-amino acid = 5-L-glutamyl amino acid + an N-terminal L-alpha-aminoacyl-[peptide] [RHEA:23904]
  an S-substituted glutathione + H2O = an S-substituted L-cysteinylglycine + L-glutamate [RHEA:59468]
